anthocyanin biosynthesis

Organism: Zea mays CML52
Source: MaizeGDB_E2P2_CML52 E2P2 pathway table (computationally predicted pathway/genome database)

Steps:
1. a (2R,3S,4S)-leucoanthocyanidin + 2-oxoglutarate + dioxygen + H+ => an anthocyanidin with a 3-hydroxy group + succinate + CO2 + 2 H2O (EC 1.14.11.19; RXN-17677)
   no enzyme is linked to this step in the database
2. UDP-α-D-glucose + an anthocyanidin with a 3-hydroxy group => an anthocyanidin-3-O-β-D-glucoside + UDP + H+ (EC 2.4.1.115; 2.4.1.115-RXN)
   enzyme: anthocyanidin 3-O-glucosyltransferase, encoded by Zm00019ab104740, Zm00019ab186560, Zm00019ab186620, Zm00019ab230480, Zm00019ab310410, Zm00019ab361550

Genes (6): Zm00019ab104740, Zm00019ab186560, Zm00019ab186620, Zm00019ab230480, Zm00019ab310410, Zm00019ab361550

Identifier: PWY-5125
Synonyms: cyanidin 3-O-glucoside biosynthesis
Pathway class: Anthocyanin Biosynthesis
Linked pathways: leucopelargonidin and leucocyanidin biosynthesis; (2R,3S,4S)-leucopelargonidin -> leucopelargonidin and leucocyanidin biosynthesis; (2R,3S,4S)-leucocyanidin -> leucopelargonidin and leucocyanidin biosynthesis
Evidence in the reference record: experimental
References: PMID 11130659, 14561507, 16084717, 15282635, 12828368, 11960739, 11820759, 14552794, 16106293, 11796114, 16494872, 10074715, 11316805, 12240335, 15647808, 15807784, 8819318, 11743081, 3970546, 16464150, 15882656, 12586894, 10938372, 14675436, 11117881, 12789508, 15860424

Summary (from the reference record of this pathway):
General background: Anthocyanins are water-soluble, secondary plant products that constitute a major subgroup (about 15 to 20%) of flavonoids. Almost all vascular plants possess basic anthocyanins such as pelargonidin-3-O-glucoside and cyaniding-3-O-glucoside (this pathway) responsible for the red to magenta coloration of flowers and fruits and delphinidin-3-O-glucoside (anthocyanin biosynthesis (delphinidin 3-O-glucoside)) introducing blue tones to the floral organs of plants [PMID 11130659]. Anthocyanins play important roles as pigments of flowers and fruits in numerous plants across the plant kingdom to attract insects for pollination and act as protectants against UV-B irradiation [PMID 14561507]. They also exhibit anti-oxidant activities and therefore may serve as potential anticancer [PMID 16084717] and anti-arteriosclerosis compounds in human health [PMID 15282635] [PMID 12828368] [PMID 11960739]. Anthocyanines constitute biological active metabolites that also modulate inter-species relationships being intimately connected with the co-existence of plants with, e.g. insects, mammals, and birds [PMID 11820759]. About the pathway: Enzymes: The crucial step in this pathway is the oxidation of leucoanthocyanidins to generate respective cyanidins. Despite of intensive research over the last years (e.g. [PMID 14552794] [PMID 16106293]) this enzymatic step is still not completely understood and requires further study. Anthocyanidin synthase (ANS), a 2-oxoglutarate iron-dependent oxygenase, catalyzes the penultimate step in the biosynthesis of the anthocyanin class of flavonoids [PMID 11796114]. Anthocyanidin synthase catalyzes the in vitro conversion of leucoanthocyanidins to dihydroflavonol and flavonol intermediates (cis- and trans-isoforms) and to a minor degree anthocyanidins. In addition, (+)-catechin was found to be accepted by the ANS forming a 4,4-dimer of the oxidized (+)-catechin [PMID 16494872]. The formation of colored anthocyanidins such as pelargonidin and cyanidin from colorless leucoanthocyanidins (leucopelargonidin, leucocyanidin) was detected by the ANS-catalyzed reaction in the presence of ferrous ion, 2-oxoglutarate and ascorbate, being followed by acidification with HCI [PMID 10074715]. It has been shown that recombinant ANSs from several model plant species, snapdragon, petunia, torenia, and maize, catalyze the formation of anthocyanidins in vitro through a 2-oxoglutarate-dependent oxidation of corresponding leucoanthocyanidins [PMID 11316805]. Assuming that the site of initial oxidation is the same for anthocyanidin and dihydroflavonol formation, evidence is presented for initial oxidation at the C-3 position of the flavonoid C-ring and for two bifurcating steps during catalysis by anthocyanidin synthase [PMID 12240335]. It is assumed that the anthocyanidin synthase proceeds via stereospecific hydroxylation at the C-3 atom of the leucocyanidins which furthermore spontaneously dehydrate and finally form stable isomers, i.e. anthocyanidin pseudobase (3-flaven-2,3-diol). The other enzyme of the pathway, UDPG: flavonoid 3-O-glucosyltransferase (3-UGT) is considered as a final enzyme necessary for producing the earliest stable anthocyanin molecules in plant cells. Glucosylation is one of the most prominent modifications of compounds involved in plant secondary metabolism and often represents final steps within a pathway [PMID 15647808]. Flavonoid 3-O-glucosyltransferases catalyzing red to magenta colored anthocyanins have been identified in many plant genera such as Arabidopsis [PMID 15807784] and Gentiana [PMID 8819318]. Regulation: The flavonoid biosynthetic pathway belongs to one of the most intensely studied areas of plant secondary metabolism [PMID 11743081] and provides probably the best-investigated regulatory system in plants [PMID 15860424]. It has long been suggested that enzymes involved in the phenylpropanoid and flavonoid pathweay form multienzyme complexes that channel substrates towards required metabolic routes and entail a complex regulation [PMID 3970546]. Anthocyanin and proanthocyanin biosynthesis is basically regulated by transcription factors with MYB or helix-loop-helix (HLH) domains and a WD40 protein. Those proteins are able to mutually interact in response to the demand of the plant resulting in the activation of corresponding structural pigmentation genes [PMID 16464150] [PMID 15882656] [PMID 12586894]. Little is known so far what regulates the regulators, but light and plant hormones have been established to be central to the expression of anthocyanin biosynthetic genes [PMID 16464150]. Transport: Anthocyanins are known to be accumulated in vacuoles where the acidic environment finally causes the alteration from colorless to colored pigments. A growing body of evidence specifies that flavonoid synthesis takes place in the cytoplasm indicating that a transport step is involved in the overall biosynthesis scheme [PMID 16464150]. Genes encoding glutathione S-transferases (GST's) linked to the sequestration of anthocyanins into the tonoplast have been found in Petunia (AN9) [PMID 10938372], carnation [PMID 12789508] and Arabidopsis (TT19) [PMID 14675436]. Besides transporters that bind to certain anthocyanins and carry them to the vacuole special intravacuolar bodies, i.e. anthocyanic vacuolar inclusions (AVIs) have been found to be involved in the transport and/or accumulation of anthocyanins. They appear to serve as anthocyanin traps concentrating the pigments (preferentially anthocyanidin 3,5-diglycosides) to a proteinaceous matrix [PMID 11117881].
